Protein biosynthesis > ribosome biogenesis > rRNA biosynthesis > post-transcriptional rRNA modification > methylation
Cardamine hirsuta, MapMan bin assignment (PLAZA 5.0)

Identifier: 17.1.1.2.1
Parent bin: Protein biosynthesis > ribosome biogenesis > rRNA biosynthesis > post-transcriptional rRNA modification
Child terms with annotated genes: Protein biosynthesis > ribosome biogenesis > rRNA biosynthesis > post-transcriptional rRNA modification > methylation > rRNA adenosine dimethylase (DIM1A) (1); Protein biosynthesis > ribosome biogenesis > rRNA biosynthesis > post-transcriptional rRNA modification > methylation > rRNA adenosine dimethylase (DIM1B) (1); Protein biosynthesis > ribosome biogenesis > rRNA biosynthesis > post-transcriptional rRNA modification > methylation > rRNA adenosine dimethylase (PFC) (1); Protein biosynthesis > ribosome biogenesis > rRNA biosynthesis > post-transcriptional rRNA modification > methylation > rRNA guanosine methyltransferase (RID2/Bud23/WBSCR22) (1); Protein biosynthesis > ribosome biogenesis > rRNA biosynthesis > post-transcriptional rRNA modification > methylation > C/D small nucleolar ribonucleoprotein (snoRNP) rRNA methylation complex (11)

Protein biosynthesis > ribosome biogenesis > rRNA biosynthesis > post-transcriptional rRNA modification > methylation > rRNA adenosine dimethylase (DIM1A) (1):
CARHR142810

Protein biosynthesis > ribosome biogenesis > rRNA biosynthesis > post-transcriptional rRNA modification > methylation > rRNA adenosine dimethylase (DIM1B) (1):
- CARHR281350

Protein biosynthesis > ribosome biogenesis > rRNA biosynthesis > post-transcriptional rRNA modification > methylation > rRNA adenosine dimethylase (PFC) (1):
CARHR000480

Protein biosynthesis > ribosome biogenesis > rRNA biosynthesis > post-transcriptional rRNA modification > methylation > rRNA guanosine methyltransferase (RID2/Bud23/WBSCR22) (1):
CARHR271080

Protein biosynthesis > ribosome biogenesis > rRNA biosynthesis > post-transcriptional rRNA modification > methylation > C/D small nucleolar ribonucleoprotein (snoRNP) rRNA methylation complex (11):
- CARHR079390
- CARHR265470
- CARHR265460
- CARHR229290
- CARHR185770
- CARHR087380
- CARHR233050
- CARHR045860
- CARHR192670
- CARHR253570
- CARHR194580
